CTP biosynthesis via de novo pathway in Microbacterium saccharophilum

Class: Pyrimidine metabolism. Proteins placed by automatic annotation (unreviewed entries).

Sub-pathway: UDP from UMP (UMPK route)
Step 1 of 1: UMP kinase (EC 2.7.4.22). Genes: pyrH (FVP74_05260, A0A5C8I7R4)
  UMP + ATP = UDP + ADP [RHEA:24400]

Sub-pathway: CTP from UDP
Step 2 of 2: CTP synthase (glutamine hydrolyzing) (EC 6.3.4.2). Genes: pyrG (FVP74_10605, A0A5C8I0D4)
  UTP + L-glutamine + ATP + H2O = CTP + L-glutamate + ADP + phosphate + 2 H(+) [RHEA:26426]
  L-glutamine + H2O = L-glutamate + NH4(+) [RHEA:15889]
  UTP + NH4(+) + ATP = CTP + ADP + phosphate + 2 H(+) [RHEA:16597]
